A KEGG organism pathway
Organism: Kaistella antarctica (Prokaryotes > Bacteria > Bacteroidota > Kaistella)
Projected from a reference pathway through KEGG orthologs, so not all of it need apply to this organism.
Only part of this genome's gene assignments is listed here.

Genes:
- ligA (NCTC13489_00740): DNA ligase [K01972; EC 6.5.1.2]
- dnaE_2 (NCTC13489_00744): DNA polymerase III subunit alpha [K02337; EC 2.7.7.7]
- dnaN (NCTC13489_00480): DNA polymerase III subunit beta [K02338; EC 2.7.7.7]
- dinG_1 (NCTC13489_00244): DNA polymerase III subunit epsilon [K02342; EC 2.7.7.7]
- dinG_2 (NCTC13489_01170): DNA polymerase III subunit epsilon [K02342; EC 2.7.7.7]
- dinG_3 (NCTC13489_02310): DNA polymerase III subunit epsilon [K02342; EC 2.7.7.7]
- dnaX (NCTC13489_00797): DNA polymerase III subunit gamma/tau [K02343; EC 2.7.7.7]
- ssb (NCTC13489_00049): single-strand DNA-binding protein [K03111]
- mutS_1 (NCTC13489_01951): DNA mismatch repair protein MutS [K03555]
- mutL (NCTC13489_02220): DNA mismatch repair protein MutL [K03572]
- pcrA (NCTC13489_00972): ATP-dependent DNA helicase pcrA [K03657; EC 5.6.2.4]
- mutS2 (NCTC13489_02831): DNA mismatch repair protein MutS2 [K07456]
- recJ (NCTC13489_01773): single-stranded-DNA-specific exonuclease [K07462; EC 3.1.-.-]

The pathway described above: Mismatch repair - Kaistella antarctica
KEGG pathway cant03430
Class: Genetic Information Processing > Replication and repair
